Organism: Homo sapiens

Components:
1. GPR183 (G protein-coupled receptor 183, UniProt P32249)
2. FAM193B (Protein FAM193B, UniProt Q96PV7)

hu.MAP: huMAP3_13610.1
Evidence: machine learning method evidence used in automatic assertion (ECO:0008004)

Complex: Predicted complex FAM193B-GPR183
Complex Portal accession: CPX-25530